# RNA degradation - Candidatus Phytoplasma asiaticum
KEGG pathway pphy03018
Organism: Candidatus Phytoplasma asiaticum (Prokaryotes > Bacteria > Mycoplasmatota > Phytoplasma)
Genes are placed on KEGG's reference pathway by orthology. The organism may not use every step.
Only part of this genome's gene assignments is listed here.
Class: Genetic Information Processing > Folding, sorting and degradation

## Genes
dnaK (H7686_0001880): molecular chaperone DnaK [K04043]
groL (H7686_0000210): chaperonin GroEL [K04077; EC 5.6.1.7]
H7686_0000465: DEAD/DEAH box helicase [K05592; EC 5.6.2.7]
rny (H7686_0000240): ribonucrease Y [K18682; EC 3.1.-.-]
